A KEGG organism pathway
Organism: Pseudomonas chlororaphis PA23 (Prokaryotes > Bacteria > other Gammaproteobacteria > Pseudomonas)
Genes are placed on KEGG's reference pathway by orthology. The organism may not use every step.

Reaction sequence 1:
1) Chorismate <=> 4-Hydroxybenzoate. 4-Hydroxybenzoate + Pyruvate <=> Chorismate (R01302, EC 4.1.3.40). Catalysed by chorismate lyase: EY04_30095.
2) 4-Hydroxybenzoate + all-trans-Polyprenyl diphosphate => 4-Hydroxy-3-polyprenylbenzoate. all-trans-Polyprenyl diphosphate + 4-Hydroxybenzoate <=> 4-Hydroxy-3-polyprenylbenzoate + Diphosphate (R05000, EC 2.5.1.39). Catalysed by 4-hydroxybenzoate polyprenyltransferase: ubiA (EY04_30090).
3) 4-Hydroxy-3-polyprenylbenzoate => 2-Polyprenylphenol. 2-Polyprenylphenol + CO2 <=> 4-Hydroxy-3-polyprenylbenzoate (R04985, EC 4.1.1.98). Catalysed by 4-hydroxy-3-polyprenylbenzoate decarboxylase: EY04_30805; flavin prenyltransferase: EY04_28255.
4) 2-Polyprenylphenol => 2-Polyprenyl-6-hydroxyphenol. 2-Polyprenylphenol + NADPH + H+ + Oxygen <=> 2-Polyprenyl-6-hydroxyphenol + NADP+ + H2O (R08768, EC 1.14.13.240). Catalysed by 2-polyprenylphenol 6-hydroxylase: EY04_30890.
5) 2-Polyprenyl-6-hydroxyphenol => 2-Polyprenyl-6-methoxyphenol. 2-Polyprenyl-6-hydroxyphenol + S-Adenosyl-L-methionine <=> 2-Polyprenyl-6-methoxyphenol + S-Adenosyl-L-homocysteine (R08769, EC 2.1.1.222). Catalysed by 2-polyprenyl-6-hydroxyphenyl methylase / 3-demethylubiquinone-9 3-methyltransferase: EY04_21905.
6) 2-Polyprenyl-6-methoxyphenol => 2-Methoxy-6-all-trans-polyprenyl-1,4-benzoquinol. 2-Polyprenyl-6-methoxyphenol + Oxygen <=> 2-Methoxy-6-all-trans-polyprenyl-1,4-benzoquinol + H2O (R12658, EC 1.14.13.-). Catalysed by 2-octaprenyl-6-methoxyphenol hydroxylase: EY04_30885.
7) 2-Methoxy-6-all-trans-polyprenyl-1,4-benzoquinol => 5-Methoxy-2-methyl-3-(all-trans-polyprenyl)benzene-1,4-diol. S-Adenosyl-L-methionine + 2-Methoxy-6-all-trans-polyprenyl-1,4-benzoquinol <=> S-Adenosyl-L-homocysteine + 5-Methoxy-2-methyl-3-(all-trans-polyprenyl)benzene-1,4-diol (R09737, EC 2.1.1.201). Catalysed by demethylmenaquinone methyltransferase / 2-methoxy-6-polyprenyl-1,4-benzoquinol methylase: ubiE (EY04_01505).
8) 5-Methoxy-2-methyl-3-(all-trans-polyprenyl)benzene-1,4-diol => 3-Demethylubiquinol. 5-Methoxy-2-methyl-3-(all-trans-polyprenyl)benzene-1,4-diol + Reduced acceptor + Oxygen <=> 3-Demethylubiquinol + Acceptor + H2O (R12067, EC 1.14.99.60). Catalysed by 3-demethoxyubiquinol 3-hydroxylase: EY04_32470.
9) 3-Demethylubiquinol => Ubiquinol. S-Adenosyl-L-methionine + 3-Demethylubiquinol <=> S-Adenosyl-L-homocysteine + Ubiquinol (R12657, EC 2.1.1.64). Catalysed by 2-polyprenyl-6-hydroxyphenyl methylase / 3-demethylubiquinone-9 3-methyltransferase: EY04_21905.

Reaction sequence 2:
1) Chorismate <=> 4-Hydroxybenzoate. Reaction R01302 (EY04_30095), as in step 1 of reaction sequence 1.
2) 4-Hydroxybenzoate + all-trans-Polyprenyl diphosphate => 4-Hydroxy-3-polyprenylbenzoate. Reaction R05000 (ubiA), as in step 2 of reaction sequence 1.
3) 4-Hydroxy-3-polyprenylbenzoate => 2-Polyprenylphenol. Reaction R04985 (EY04_30805, EY04_28255), as in step 3 of reaction sequence 1.
4) 2-Polyprenylphenol => 2-Polyprenyl-6-hydroxyphenol. 2-Polyprenylphenol + Prephenate + Acceptor <=> 2-Polyprenyl-6-hydroxyphenol + Phenylpyruvate + CO2 + Reduced acceptor (R13439, EC 1.97.1.15). Catalysed by 2-(all-trans-polyprenyl)phenol 6-hydroxylase (prephenate) UbiU: EY04_17700; 2-(all-trans-polyprenyl)phenol 6-hydroxylase (prephenate) UbiV: EY04_17695.
5) 2-Polyprenyl-6-hydroxyphenol => 2-Polyprenyl-6-methoxyphenol. Reaction R08769 (EY04_21905), as in step 5 of reaction sequence 1.
6) 2-Polyprenyl-6-methoxyphenol => 2-Methoxy-6-all-trans-polyprenyl-1,4-benzoquinol. 2-Polyprenyl-6-methoxyphenol + Prephenate + Acceptor <=> 2-Methoxy-6-all-trans-polyprenyl-1,4-benzoquinol + Phenylpyruvate + CO2 + Reduced acceptor (R13440, EC 1.97.1.15). Catalysed by 2-(all-trans-polyprenyl)phenol 6-hydroxylase (prephenate) UbiU: EY04_17700; 2-(all-trans-polyprenyl)phenol 6-hydroxylase (prephenate) UbiV: EY04_17695.
7) 2-Methoxy-6-all-trans-polyprenyl-1,4-benzoquinol => 5-Methoxy-2-methyl-3-(all-trans-polyprenyl)benzene-1,4-diol. Reaction R09737 (ubiE), as in step 7 of reaction sequence 1.
8) 5-Methoxy-2-methyl-3-(all-trans-polyprenyl)benzene-1,4-diol => 3-Demethylubiquinol. 5-Methoxy-2-methyl-3-(all-trans-polyprenyl)benzene-1,4-diol + Prephenate + Acceptor <=> 3-Demethylubiquinol + Phenylpyruvate + CO2 + Reduced acceptor (R13441, EC 1.97.1.15). Catalysed by 2-(all-trans-polyprenyl)phenol 6-hydroxylase (prephenate) UbiU: EY04_17700; 2-(all-trans-polyprenyl)phenol 6-hydroxylase (prephenate) UbiV: EY04_17695.
9) 3-Demethylubiquinol => Ubiquinol. Reaction R12657 (EY04_21905), as in step 9 of reaction sequence 1.

Further reactions:
1,4-Dihydroxy-2-naphthoyl-CoA => 1,4-Dihydroxy-2-naphthoate. 1,4-Dihydroxy-2-naphthoyl-CoA + H2O <=> 1,4-Dihydroxy-2-naphthoate + CoA (R07262, EC 3.1.2.28). Catalysed by 1,4-dihydroxy-2-naphthoyl-CoA hydrolase: EY04_08300.
Demethylmenaquinol => Menaquinol. Demethylmenaquinol + S-Adenosyl-L-methionine <=> Menaquinol + S-Adenosyl-L-homocysteine (R09736, EC 2.1.1.163). Catalysed by demethylmenaquinone methyltransferase / 2-methoxy-6-polyprenyl-1,4-benzoquinol methylase: ubiE.
Phylloquinone => Phylloquinol. Phylloquinone + NADH + H+ <=> Phylloquinol + NAD+ (R03816, EC 1.6.5.2). Catalysed by NAD(P)H dehydrogenase (quinone): EY04_11190, EY04_17540; NAD(P)H dehydrogenase (quinone): EY04_01030, EY04_18380, EY04_22620.
Links 2-Polyprenyl-3-methyl-6-methoxy-1,4-benzoquinone and 2-Polyprenyl-3-methyl-5-hydroxy-6-methoxy-1,4-benzoquinone. 2-Polyprenyl-3-methyl-6-methoxy-1,4-benzoquinone + Reduced acceptor + Oxygen <=> 2-Polyprenyl-3-methyl-5-hydroxy-6-methoxy-1,4-benzoquinone + Acceptor + H2O (R08775, EC 1.14.13.-). Catalysed by 3-demethoxyubiquinol 3-hydroxylase: EY04_32470.
Menaquinone => Menaquinol. Menaquinone + H+ + NADH <=> Menaquinol + NAD+ (R02964, EC 1.6.5.2). Catalysed by NAD(P)H dehydrogenase (quinone): EY04_11190, EY04_17540; NAD(P)H dehydrogenase (quinone): EY04_01030, EY04_18380, EY04_22620.
3-(4-Hydroxyphenyl)pyruvate => Homogentisate. 3-(4-Hydroxyphenyl)pyruvate + Oxygen <=> Homogentisate + CO2 (R02521, EC 1.13.11.27). Catalysed by 4-hydroxyphenylpyruvate dioxygenase: EY04_16820.
4-Hydroxybenzoyl-CoA => 4-Hydroxybenzoate. 4-Hydroxybenzoyl-CoA + H2O <=> 4-Hydroxybenzoate + CoA (R01301, EC 3.1.2.23). Catalysed by 4-hydroxybenzoyl-CoA thioesterase: EY04_24260.
2-Polyprenyl-6-methoxyphenol + Oxygen <=> 2-Polyprenyl-6-methoxy-1,4-benzoquinone + H2O (R08773, EC 1.14.13.-). Catalysed by 2-octaprenyl-6-methoxyphenol hydroxylase: EY04_30885.
2-Polyprenyl-6-methoxy-1,4-benzoquinone + S-Adenosyl-L-methionine <=> 2-Polyprenyl-3-methyl-6-methoxy-1,4-benzoquinone + S-Adenosyl-L-homocysteine (R08774). Catalysed by demethylmenaquinone methyltransferase / 2-methoxy-6-polyprenyl-1,4-benzoquinol methylase: ubiE.

Other genes on the map:
EY04_17690: lipid carrier protein [K24843]

Name of this pathway: Ubiquinone and other terpenoid-quinone biosynthesis - Pseudomonas chlororaphis PA23
KEGG pathway pch00130
Class: Metabolism > Metabolism of cofactors and vitamins

Ubiquinone (UQ), also called coenzyme Q, and plastoquinone (PQ) are electron carriers in oxidative phosphorylation and photosynthesis, respectively. The quinoid nucleus of ubiquinone is derived from the shikimate pathway; 4-hydroxybenzoate is directly formed from chorismate in bacteria, while it can be formed from either chorismate or tyrosine in yeast. The following biosynthesis of terpenoid moiety involves reactions of prenylation, decarboxylation, and three hydroxylations alternating with three methylations. The order of these reactions are somewhat different between bacteria and yeast. Phylloquinone (vitamin K1), menaquinone (vitamin K2), and tocopherol (vitamin E) are fat-soluble vitamins. Phylloquinone is a compound present in all photosynthetic plants serving as a cofactor for photosystem I-mediated electron transport. Menaquinone is an obligatory component of the electron-transfer pathway in bacteria.

Modules complete in this genome:
Ubiquinone biosynthesis, prokaryotes, chorismate (+ polyprenyl-PP) => ubiquinol (M00117)
Ubiquinone biosynthesis, O2-independent, prokaryotes, chorismate (+ polyprenyl-PP) => ubiquinol (M00989)
